Tetrahydrofolate biosynthesis in Prevotella veroralis F0319

Class: Cofactor biosynthesis. Proteins placed by automatic annotation (unreviewed entries).

Sub-pathway: 2-amino-4-hydroxy-6-hydroxymethyl-7,8-dihydropteridine diphosphate from 7,8-dihydroneopterin triphosphate
Step 3 of 4: dihydroneopterin aldolase (EC 4.1.2.25). Genes: folB (HMPREF0973_02624, C9MSK5)
  7,8-dihydroneopterin = 6-hydroxymethyl-7,8-dihydropterin + glycolaldehyde [RHEA:10540]

Sub-pathway: 5,6,7,8-tetrahydrofolate from 7,8-dihydrofolate
Step 1 of 1: dihydrofolate reductase (EC 1.5.1.3). Genes: folA (HMPREF0973_00481, C9MLK6)
  (6S)-5,6,7,8-tetrahydrofolate + NADP(+) = 7,8-dihydrofolate + NADPH + H(+) [RHEA:15009]

Not placed at a step:
Other members. Genes: HMPREF0973_01683 (C9MPY4), folK (HMPREF0973_02142, C9MQX5)
